Vesicle trafficking > target membrane tethering > TRAPP (Trafficking-Protein-Particle) complexes > TRAPP-I/II/III complex-shared components > TRS23 component
Galdieria sulphuraria, MapMan bin assignment (Mercator4 X4, Ensembl Plants 39)

Identifier: 22.7.7.1.4
Parent bin: Vesicle trafficking > target membrane tethering > TRAPP (Trafficking-Protein-Particle) complexes > TRAPP-I/II/III complex-shared components

Genes assigned to this bin (1):
- Gasu_14580 (uncharacterized protein)
